A KEGG organism pathway
Organism: Candidatus Pelagibacter giovannonii (Prokaryotes > Bacteria > Alphaproteobacteria > Pelagibacter)
Projected from a reference pathway through KEGG orthologs, so not all of it need apply to this organism.

[Reaction sequence 1]
1) Acetyl-CoA + Oxaloacetate <=> Citrate. Citrate + CoA <=> Acetyl-CoA + H2O + Oxaloacetate (R00351, EC 2.3.3.5). Catalysed by 2-methylcitrate synthase: E5R92_00235.
2) Citrate <=> Isocitrate. Citrate <=> cis-Aconitate + H2O (R01325, EC 4.2.1.3). Catalysed by aconitate hydratase: acnA (E5R92_06630). Then: Isocitrate <=> cis-Aconitate + H2O (R01900, EC 4.2.1.3). Catalysed by aconitate hydratase: acnA. Alternatively: Citrate <=> Isocitrate (R01324, EC 4.2.1.3). Catalysed by aconitate hydratase: acnA.
3) Isocitrate => 2-Oxoglutarate. Isocitrate + NADP+ <=> Oxalosuccinate + NADPH + H+ (R01899, EC 1.1.1.42). Catalysed by isocitrate dehydrogenase: E5R92_02850. Then: Oxalosuccinate <=> 2-Oxoglutarate + CO2 (R00268, EC 1.1.1.42). Catalysed by isocitrate dehydrogenase: E5R92_02850. Alternatively: Isocitrate + NADP+ <=> 2-Oxoglutarate + CO2 + NADPH + H+ (R00267, EC 1.1.1.42). Catalysed by isocitrate dehydrogenase: E5R92_02850.
4) 2-Oxoglutarate + Enzyme N6-(lipoyl)lysine => [Dihydrolipoyllysine-residue succinyltransferase] S-succinyldihydrolipoyllysine. 2-Oxoglutarate + Thiamin diphosphate <=> 3-Carboxy-1-hydroxypropyl-ThPP + CO2 (R00621, EC 1.2.4.2). Catalysed by 2-oxoglutarate dehydrogenase E1 component: E5R92_05140. Then: 3-Carboxy-1-hydroxypropyl-ThPP + Enzyme N6-(lipoyl)lysine <=> [Dihydrolipoyllysine-residue succinyltransferase] S-succinyldihydrolipoyllysine + Thiamin diphosphate (R03316, EC 1.2.4.2). Catalysed by 2-oxoglutarate dehydrogenase E1 component: E5R92_05140. Alternatively: 2-Oxoglutarate + Enzyme N6-(lipoyl)lysine <=> [Dihydrolipoyllysine-residue succinyltransferase] S-succinyldihydrolipoyllysine + CO2 (R01700, EC 1.2.4.2). Catalysed by 2-oxoglutarate dehydrogenase E1 component: E5R92_05140.
5) [Dihydrolipoyllysine-residue succinyltransferase] S-succinyldihydrolipoyllysine <=> Succinyl-CoA + Enzyme N6-(dihydrolipoyl)lysine. Succinyl-CoA + Enzyme N6-(dihydrolipoyl)lysine <=> CoA + [Dihydrolipoyllysine-residue succinyltransferase] S-succinyldihydrolipoyllysine (R02570, EC 2.3.1.61). Catalysed by 2-oxoglutarate dehydrogenase E2 component (dihydrolipoamide succinyltransferase): odhB (E5R92_05145).
6) Enzyme N6-(dihydrolipoyl)lysine <=> Enzyme N6-(lipoyl)lysine. Enzyme N6-(dihydrolipoyl)lysine + NAD+ <=> Enzyme N6-(lipoyl)lysine + NADH + H+ (R07618, EC 1.8.1.4). Catalysed by dihydrolipoyl dehydrogenase: lpdA (E5R92_05150).
7) Succinyl-CoA <=> Succinate. ATP + Succinate + CoA <=> ADP + Orthophosphate + Succinyl-CoA (R00405, EC 6.2.1.5). Catalysed by succinyl-CoA synthetase alpha subunit: sucD (E5R92_05135); succinyl-CoA synthetase beta subunit: sucC (E5R92_05130).
8) Succinate <=> Fumarate. Quinone + Succinate <=> Hydroquinone + Fumarate (R02164, EC 1.3.5.1). Catalysed by succinate dehydrogenase flavoprotein subunit: E5R92_05110; succinate dehydrogenase iron-sulfur subunit: E5R92_05115; succinate dehydrogenase cytochrome b subunit: sdhC (E5R92_05100); succinate dehydrogenase membrane anchor subunit: sdhD (E5R92_05105).
9) Fumarate <=> (S)-Malate. (S)-Malate <=> Fumarate + H2O (R01082, EC 4.2.1.2). Catalysed by fumarate hydratase, class II: fumC (E5R92_06285).
10) (S)-Malate <=> Oxaloacetate. (S)-Malate + NAD+ <=> Oxaloacetate + NADH + H+ (R00342, EC 1.1.1.37). Catalysed by malate dehydrogenase: mdh (E5R92_05125).

[Reaction sequence 2]
1) Pyruvate + Thiamin diphosphate => 2-(alpha-Hydroxyethyl)thiamine diphosphate. Pyruvate + Thiamin diphosphate <=> 2-(alpha-Hydroxyethyl)thiamine diphosphate + CO2 (R00014, EC 1.2.4.1). Catalysed by pyruvate dehydrogenase E1 component: aceE (E5R92_04160).
2) 2-(alpha-Hydroxyethyl)thiamine diphosphate + Enzyme N6-(lipoyl)lysine <=> [Dihydrolipoyllysine-residue acetyltransferase] S-acetyldihydrolipoyllysine + Thiamin diphosphate (R03270, EC 1.2.4.1). Catalysed by pyruvate dehydrogenase E1 component: aceE.
3) [Dihydrolipoyllysine-residue acetyltransferase] S-acetyldihydrolipoyllysine <=> Acetyl-CoA + Enzyme N6-(dihydrolipoyl)lysine. Acetyl-CoA + Enzyme N6-(dihydrolipoyl)lysine <=> CoA + [Dihydrolipoyllysine-residue acetyltransferase] S-acetyldihydrolipoyllysine (R02569, EC 2.3.1.12). Catalysed by pyruvate dehydrogenase E2 component (dihydrolipoyllysine-residue acetyltransferase): E5R92_04155.
Alternative to steps 1-3: Pyruvate => Acetyl-CoA. Pyruvate + CoA + NAD+ <=> Acetyl-CoA + CO2 + NADH + H+ (R00209, EC 1.2.1.104). Catalysed by pyruvate dehydrogenase E1 component: aceE; dihydrolipoyl dehydrogenase: lpdA; pyruvate dehydrogenase E2 component (dihydrolipoyllysine-residue acetyltransferase): E5R92_04155.
4) Enzyme N6-(dihydrolipoyl)lysine <=> Enzyme N6-(lipoyl)lysine. Reaction R07618 (lpdA), as in step 6 of reaction sequence 1.

This pathway is Citrate cycle (TCA cycle) - Candidatus Pelagibacter giovannonii.
KEGG pathway peg00020
Class: Metabolism > Carbohydrate metabolism

[Modules complete in this genome]
Citrate cycle, first carbon oxidation, oxaloacetate => 2-oxoglutarate (M00010)
Citrate cycle, second carbon oxidation, 2-oxoglutarate => oxaloacetate (M00011)
Citrate cycle (TCA cycle, Krebs cycle) (M00009)
Pyruvate oxidation, pyruvate => acetyl-CoA (M00307)
Methylcitrate cycle (M00982)
